NAT10: predicted functional interactions
Reactome functional interaction network. Organism: Homo sapiens.

NAT10 has a predicted functional interaction (classifier score) with AATF (0.91), BMS1 (0.94), BYSL (0.92), DCAF13 (0.92), DDX10 (0.90), DDX18 (0.96), DDX27 (0.91), DHX37 (0.93), DKC1 (0.92), DNTTIP2 (0.92), EIF4G1 (0.88), EMG1 (0.93), EXOSC2 (0.89), FBL (0.95), FCF1 (0.89), HEATR1 (0.97), HNRNPU (0.92), IMP3 (0.89), IMP4 (0.91), KRR1 (0.89), LYAR (0.98), MPHOSPH10 (0.91), MRPS12 (0.89), NCBP2 (0.92), NGDN (0.91), NIFK (0.97), NOC4L (0.89), NOL11 (0.90), NOL6 (0.93), NOP2 (0.94), NOP56 (0.97), NOP58 (0.97), NPM1 (0.91), PNO1 (0.95), PWP2 (0.93), RBM28 (0.88), RCL1 (0.89), RPL10 (0.93), RPL13A (0.93), RPL5 (0.88), RPS11 (0.93), RPS13 (0.93), RPS14 (0.93), RPS15A (0.89), RPS16 (0.93), RPS17 (0.93), RPS19 (0.93), RPS23 (0.93), RPS24 (0.93), RPS27 (0.89), RPS27A (0.88), RPS28 (0.89), RPS3 (0.93), RPS3A (0.93), RPS4X (0.93), RPS5 (0.89), RPS6 (0.93), RPS7 (0.93), RPS8 (0.93), RPS9 (0.93), RRP1B (0.97), RRP7A (0.89), RRP8 (0.91), RRP9 (0.94), SNU13 (0.89), SYNCRIP (0.91), TBL3 (0.96), UTP11 (0.89), UTP14A (0.94), UTP15 (0.90), UTP18 (0.93), UTP20 (0.95), UTP3 (0.89), UTP4 (0.92), UTP6 (0.93), WDR3 (0.96), WDR36 (0.96), WDR43 (0.91), WDR46 (0.95), WDR75 (0.92).